5-phospho-alpha-D-ribose 1-diphosphate biosynthesis in Neomicrococcus aestuarii

Class: Metabolic intermediate biosynthesis. Proteins placed by automatic annotation (unreviewed entries).

Sub-pathway: 5-phospho-alpha-D-ribose 1-diphosphate from D-ribose 5-phosphate (route I)
Step 1 of 1: ribose-phosphate diphosphokinase (EC 2.7.6.1). Genes: prs (BHE16_04985, A0A1L2ZM73)
  D-ribose 5-phosphate + ATP = 5-phospho-alpha-D-ribose 1-diphosphate + AMP + H(+) [RHEA:15609]
